Phosphatidylethanolamine biosynthesis in Albibacterium bauzanense

Class: Phospholipid metabolism. Proteins placed by automatic annotation (unreviewed entries).

Sub-pathway: phosphatidylethanolamine from CDP-diacylglycerol
Step 2 of 2: phosphatidylserine decarboxylase (EC 4.1.1.65). Genes: psd (C8N28_1327, A0A4R1LV60)
  a 1,2-diacyl-sn-glycero-3-phospho-L-serine + H(+) = a 1,2-diacyl-sn-glycero-3-phosphoethanolamine + CO2 [RHEA:20828]
